EMBL GEMs Pseudoalteromonas espejiana ATCC 29659: Nucleotides and nucleic acids
Organism: Pseudoalteromonas espejiana ATCC 29659
5 reactions and 1 gene.
The model file names no subsystems; reactions are grouped by the subsystem or pathway that their identifiers have in BiGG, VMH, KEGG or MetaCyc, so a group may be only a fragment of its pathway.

- H2O + 3'-AMP -> Adenosine + Phosphate in the cytosol. 3  nucleotidase  3  AMP (EC 3.1.3.6), encoded by WP_089346815.1.
- H2O + 3'-UMP -> Phosphate + Uridine in the cytosol. 3  nucleotidase  3  UMP (EC 3.1.3.6), encoded by WP_089346815.1.
- H2O + 3'-cmp -> Cytidine + Phosphate in the cytosol. 3  nucleotidase  3  cMP (EC 3.1.3.6), encoded by WP_089346815.1.
- H2O + 3'-GMP -> Guanosine + Phosphate in the cytosol. 3  nucleotidase  guanosine 3  phosphate (EC 3.1.3.6), encoded by WP_089346815.1.
- 2 H2O + O2 + Urate -> Allantoin + CO2 + Hydrogen peroxide in the cytosol. Uricase (EC 1.7.3.3), no gene assigned.